# Alanine, aspartate and glutamate metabolism - Chlamydia crocodili
KEGG pathway ccrd00250
Organism: Chlamydia crocodili (Prokaryotes > Bacteria > Chlamydiota > Chlamydia)
Derived from the reference map by orthology, which does not show that the pathway is active here.
Only part of this genome's gene assignments is listed here.
Class: Metabolism > Amino acid metabolism

## Reactions
  L-Glutamine => D-Glucosamine 6-phosphate. L-Glutamine + D-Fructose 6-phosphate <=> L-Glutamate + D-Glucosamine 6-phosphate (R00768, EC 2.6.1.16). Catalysed by glutamine---fructose-6-phosphate transaminase (isomerizing): glmS (H9Q19_01220).
  L-Aspartate <=> Oxaloacetate. L-Aspartate + 2-Oxoglutarate <=> Oxaloacetate + L-Glutamate (R00355, EC 2.6.1.1). Catalysed by aspartate aminotransferase: H9Q19_02420.
